Glutamine biosynthesis in Kosakonia sacchari SP1

Genome GCF_000300455.3 (Gammaproteobacteria); 6 of 6 orthologous groups present.

- GdhA, Glutamate dehydrogenase (COG0334; EC 1.4.1.2;EC 1.4.1.4): C813_RS36165 (WP_017456523.1, 447 aa)
  L-glutamate + NAD(+) + H2O = 2-oxoglutarate + NH4(+) + NADH + H(+); L-glutamate + NADP(+) + H2O = 2-oxoglutarate + NH4(+) + NADPH + H(+)
- GlnA, Glutamine synthetase (COG0174; EC 6.3.1.2): C813_RS29850 (WP_017458692.1, 469 aa), C813_RS45820 (WP_017460102.1, 469 aa)
  L-glutamate + NH4(+) + ATP = L-glutamine + ADP + phosphate + H(+)
- GltB1, Glutamate synthase domain 1 (COG0067; EC 1.4.1.13): C813_RS25415 (WP_017457313.1, 1486 aa)
  2 L-glutamate + NADP(+) = L-glutamine + 2-oxoglutarate + NADPH + H(+)
- GltB2, Glutamate synthase domain 2 (COG0069; EC 1.4.1.13): C813_RS25415 (WP_017457313.1, 1486 aa)
  2 L-glutamate + NADP(+) = L-glutamine + 2-oxoglutarate + NADPH + H(+)
- GltB3, Glutamate synthase domain 3 (COG0070; EC 1.4.1.13): C813_RS25415 (WP_017457313.1, 1486 aa)
  2 L-glutamate + NADP(+) = L-glutamine + 2-oxoglutarate + NADPH + H(+)
- GltD, NADPH-dependent glutamate synthase small chain (COG0493; EC 1.4.1.13): C813_RS25410 (WP_017457312.1, 472 aa), C813_RS25950 (WP_017457415.1, 673 aa), C813_RS29560 (WP_017458934.1, 659 aa)
  2 L-glutamate + NADP(+) = L-glutamine + 2-oxoglutarate + NADPH + H(+)
